L-methionine biosynthesis via salvage pathway in Urechidicola croceus

Class: Amino-acid biosynthesis. Proteins placed by automatic annotation (unreviewed entries).

Other members. Genes: LPB138_01295 (A0A1D8P491)
